FLT4
Organism: Sus scrofa

Ligands in cell-cell communication lists:
VEGFC: listed by ConnectomeDB2025; inferred from the human pair; PMID 12881528, 16530705, 27159393, 8617204, 8700872
VEGFD: listed by ConnectomeDB2025; inferred from the human pair; PMID 21148085, 9435229